# Cell wall organisation > hemicellulose > heteromannan > modification and degradation > endo-beta-1,4-mannanase

Organism: Micromonas commoda
Source: MapMan bin assignment (PLAZA 5.0)

Genes assigned to this bin (2):
- MCO07G594
- MCO16G409

Identifier: 21.2.3.2.2
Parent bin: Cell wall organisation > hemicellulose > heteromannan > modification and degradation
